DTDP-L-rhamnose biosynthesis in Streptomyces apricus

Class: Carbohydrate biosynthesis. Proteins placed by automatic annotation (unreviewed entries).

Member: dTDP-4-dehydrorhamnose 3,5-epimerase (EC 5.1.3.13). Genes: rfbC (FGF04_12065, A0A5B0BAT3)
  dTDP-4-dehydro-6-deoxy-alpha-D-glucose = dTDP-4-dehydro-beta-L-rhamnose [RHEA:16969]
